Multi-process regulation > phosphatidylinositol and inositol phosphate system > degradation > 5-phosphatase activities > type-I inositol-polyphosphate 5-phosphatase
Lupinus albus, MapMan bin assignment (PLAZA 5.0)

Identifier: 27.5.2.4.1
Parent bin: Multi-process regulation > phosphatidylinositol and inositol phosphate system > degradation > 5-phosphatase activities

Genes assigned to this bin (19):
Lalb_Chr09g0320011 Lalb_Chr06g0162861 Lalb_Chr01g0019211 Lalb_Chr16g0376471 Lalb_Chr05g0211131 Lalb_Chr19g0132671 Lalb_Chr07g0185071 Lalb_Chr03g0032451 Lalb_Chr06g0160691 Lalb_Chr12g0203701 Lalb_Chr07g0187871 Lalb_Chr05g0220641 Lalb_Chr03g0035621 Lalb_Chr02g0142611 Lalb_Chr06g0161771 Lalb_Chr01g0009841 Lalb_Chr10g0094841 Lalb_Chr20g0113211 Lalb_Chr09g0323921
